Selenocysteinyl-tRNA(Sec) biosynthesis in Pseudoxanthomonas spadix BD-a59

Class: Aminoacyl-tRNA biosynthesis. Proteins placed by automatic annotation (unreviewed entries).

Sub-pathway: L-seryl-tRNA(Sec) from L-serine and tRNA(Sec)
Step 1 of 1: serine--tRNA ligase (EC 6.1.1.11). Genes: serS (DSC_08120, G7UUI4)
  tRNA(Ser) + L-serine + ATP = L-seryl-tRNA(Ser) + AMP + diphosphate + H(+) [RHEA:12292]
  tRNA(Sec) + L-serine + ATP = L-seryl-tRNA(Sec) + AMP + diphosphate + H(+) [RHEA:42580]
